Pathway: Cyanoamino acid metabolism - Sphaerochaeta associata
KEGG pathway sass00460
Organism: Sphaerochaeta associata (Prokaryotes > Bacteria > Spirochaetota > Sphaerochaeta)
Projected from a reference pathway through KEGG orthologs, so not all of it need apply to this organism.
Class: Metabolism > Metabolism of other amino acids

## Reactions
- L-Aspartate => L-Asparagine. ATP + L-Aspartate + Ammonia <=> AMP + Diphosphate + L-Asparagine (R00483, EC 6.3.1.1). Catalysed by aspartate--ammonia ligase: asnA (MUG09_06575).
- L-Asparagine => L-Aspartate. L-Asparagine + H2O <=> L-Aspartate + Ammonia (R00485, EC 3.5.1.1). Catalysed by L-asparaginase: MUG09_03060.
- Dhurrin => (S)-4-Hydroxymandelonitrile. Dhurrin + H2O <=> (S)-4-Hydroxymandelonitrile + beta-D-Glucose (R10035, EC 3.2.1.21). Catalysed by beta-glucosidase: MUG09_01035, MUG09_04570; beta-glucosidase: MUG09_06585.
- Glycine <=> L-Serine. 5,10-Methylenetetrahydrofolate + Glycine + H2O <=> Tetrahydrofolate + L-Serine (R00945, EC 2.1.2.1). Catalysed by glycine hydroxymethyltransferase: MUG09_11600.
- Prunasin => Mandelonitrile. Prunasin + H2O <=> Mandelonitrile + D-Glucose (R02558, EC 3.2.1.21). Catalysed by beta-glucosidase: MUG09_01035, MUG09_04570; beta-glucosidase: MUG09_06585.
- Amygdalin => Prunasin. Prunasin + D-Glucose <=> Amygdalin + H2O (R02985, EC 3.2.1.21). Catalysed by beta-glucosidase: MUG09_01035, MUG09_04570; beta-glucosidase: MUG09_06585.
- Lotaustralin => (2R)-2-Hydroxy-2-methylbutanenitrile. Lotaustralin + H2O <=> (2R)-2-Hydroxy-2-methylbutanenitrile + beta-D-Glucose (R10039, EC 3.2.1.21). Catalysed by beta-glucosidase: MUG09_01035, MUG09_04570; beta-glucosidase: MUG09_06585.
- Linamarin => Acetone cyanohydrin. Linamarin + H2O <=> Acetone cyanohydrin + beta-D-Glucose (R10040, EC 3.2.1.21). Catalysed by beta-glucosidase: MUG09_01035, MUG09_04570; beta-glucosidase: MUG09_06585.
